Glycolate biosynthesis in Marichromatium purpuratum 984

Class: Organic acid metabolism. Proteins placed by automatic annotation (unreviewed entries).

Sub-pathway: glycolate from 2-phosphoglycolate
Step 1 of 1: phosphoglycolate phosphatase (EC 3.1.3.18). Genes: MARPU_01605 (W0E0F6)
  2-phosphoglycolate + H2O = glycolate + phosphate [RHEA:14369]
